Protein biosynthesis > ribosome biogenesis > small ribosomal subunit (SSU) > SSU proteome > component RPS16
Citrus clementina, MapMan bin assignment (PLAZA 5.0)

Identifier: 17.1.3.1.18
Parent bin: Protein biosynthesis > ribosome biogenesis > small ribosomal subunit (SSU) > SSU proteome

Genes assigned to this bin (2):
- LOC18031846 (40S ribosomal protein S16)
- LOC18035602 (40S ribosomal protein S16)
